Dimethylallyl diphosphate biosynthesis in Crassaminicella thermophila

Class: Isoprenoid biosynthesis. Proteins placed by automatic annotation (unreviewed entries).

Sub-pathway: dimethylallyl diphosphate from (2E)-4-hydroxy-3-methylbutenyl diphosphate
Step 1 of 1: 4-hydroxy-3-methylbut-2-enyl diphosphate reductase (EC 1.17.7.4). Genes: ispH (FQB35_07220, A0A5C0SD64)
  isopentenyl diphosphate + 2 oxidized [2Fe-2S]-[ferredoxin] + H2O = (2E)-4-hydroxy-3-methylbut-2-enyl diphosphate + 2 reduced [2Fe-2S]-[ferredoxin] + 2 H(+) [RHEA:24488]
  dimethylallyl diphosphate + 2 oxidized [2Fe-2S]-[ferredoxin] + H2O = (2E)-4-hydroxy-3-methylbut-2-enyl diphosphate + 2 reduced [2Fe-2S]-[ferredoxin] + 2 H(+) [RHEA:24825]
